A KEGG organism pathway
Organism: Luteimonas granuli (Prokaryotes > Bacteria > other Gammaproteobacteria > Luteimonas)
Genes are placed on KEGG's reference pathway by orthology. The organism may not use every step.
Only part of this genome's gene assignments is listed here.

Genes
- ppk1 (FPZ22_11205): polyphosphate kinase [K00937; EC 2.7.4.1]
- pnp (FPZ22_12910): polyribonucleotide nucleotidyltransferase [K00962; EC 2.7.7.8]
- pcnB (FPZ22_02575): poly(A) polymerase [K00970; EC 2.7.7.19]
- recQ (FPZ22_10190): ATP-dependent DNA helicase RecQ [K03654; EC 5.6.2.4]
- hfq (FPZ22_03300): host factor-I protein [K03666]
- groL (FPZ22_05380): chaperonin GroEL [K04077; EC 5.6.1.7]
- FPZ22_01395: Rne/Rng family ribonuclease [K08300; EC 3.1.26.12]
- rnr (FPZ22_01515): ribonuclease R [K12573; EC 3.1.13.1]
- ppk2 (FPZ22_10585): polyphosphate kinase [K22468; EC 2.7.4.34]

This pathway is RNA degradation - Luteimonas granuli.
KEGG pathway lug03018
Class: Genetic Information Processing > Folding, sorting and degradation

The correct processing, quality control and turnover of cellular RNA molecules are critical to many aspects in the expression of genetic information. In eukaryotes, two major pathways of mRNA decay exist and both pathways are initiated by poly(A) shortening of the mRNA. In the 5' to 3' pathway, this is followed by decapping which then permits the 5' to 3' exonucleolytic degradation of transcripts. In the 3' to 5' pathway, the exosome, a large multisubunit complex, plays a key role. The exosome exists in archaeal cells, too. In bacteria, endoribonuclease E, a key enzyme involved in RNA decay and processing, organizes a protein complex called degradosome. RNase E or R interacts with the phosphate-dependent exoribonuclease polynucleotide phosphorylase, DEAD-box helicases, and additional factors in the RNA-degrading complex.
